Organism: Kyrpidia tusciae DSM 2912. Proteins placed by automatic annotation (unreviewed entries).

Member: acyl phosphate:glycerol-3-phosphate acyltransferase (EC 2.3.1.275). Genes: plsY (Btus_1768, D5WQ59)
  an acyl phosphate + sn-glycerol 3-phosphate = a 1-acyl-sn-glycero-3-phosphate + phosphate [RHEA:34075]
Member: phosphate acyltransferase (EC 2.3.1.274). Genes: plsX (Btus_1441, D5WP95)
  a fatty acyl-[ACP] + phosphate = an acyl phosphate + holo-[ACP] [RHEA:42292]

Pathway: phospholipid metabolism (lipid metabolism) in Kyrpidia tusciae DSM 2912.
